Glycolysis/gluconeogenesis in Aeromonas veronii TH0426
Subsystem of AGORA2 Aeromonas veronii TH0426, a genome-scale metabolic model of Aeromonas veronii TH0426, version 2.01. It holds 33 reactions and 35 genes.

1. 6-phospho-beta-glucosidase (6PHBG), EC 3.2.1.86
   H2O + Salicin 6-phosphate → 2-(Hydroxymethyl)phenol + D-Glucose 6-phosphate  (cytosol)
   Genes: Aeromonas_veronii_TH0426__.RAST.CDS.1612

2. alpha-D-Glucose 6-phosphate ketol-isomerase (G6PI), EC 5.3.1.9
   D-Glucose 6-phosphate ⇌ beta-D-glucose 6-phosphate  (cytosol)
   Genes: Aeromonas_veronii_TH0426__.RAST.CDS.184

3. beta-D-Glucose 6-phosphate ketol-isomerase (G6PI3), EC 5.3.1.9
   beta-D-glucose 6-phosphate ⇌ D-Fructose 6-phosphate  (cytosol)
   Genes: Aeromonas_veronii_TH0426__.RAST.CDS.184

4. Phosphofructokinase (PFK), EC 2.7.1.11
   ATP + D-Fructose 6-phosphate → ADP + D-Fructose 1,6-bisphosphate + H+  (cytosol)
   Genes: Aeromonas_veronii_TH0426__.RAST.CDS.1768

5. Fructose-Bisphosphate Aldolase (FBA), EC 4.1.2.13
   D-Fructose 1,6-bisphosphate ⇌ Dihydroxyacetone phosphate + Glyceraldehyde 3-phosphate  (cytosol)
   Genes: Aeromonas_veronii_TH0426__.RAST.CDS.1069

6. Triose-Phosphate Isomerase (TPI), EC 5.3.1.1
   Dihydroxyacetone phosphate ⇌ Glyceraldehyde 3-phosphate  (cytosol)
   Genes: Aeromonas_veronii_TH0426__.RAST.CDS.1769 or Aeromonas_veronii_TH0426__.RAST.CDS.3875

7. Glyceraldehyde-3-Phosphate Dehydrogenase (GAPD), EC 1.2.1.12, 1.2.1.59
   Glyceraldehyde 3-phosphate + NAD+ + phosphate ⇌ 3-Phospho-D-glyceroyl phosphate + H+ + NADH  (cytosol)
   Genes: Aeromonas_veronii_TH0426__.RAST.CDS.919

8. Acylphosphatase (ACYP), EC 3.6.1.7
   3-Phospho-D-glyceroyl phosphate + H2O → 3-Phospho-D-glycerate + H+ + phosphate  (cytosol)
   Genes: Aeromonas_veronii_TH0426__.RAST.CDS.1833

9. Phosphoglycerate Kinase (PGK), EC 2.7.2.3
   3-Phospho-D-glycerate + ATP ⇌ 3-Phospho-D-glyceroyl phosphate + ADP  (cytosol)
   Genes: Aeromonas_veronii_TH0426__.RAST.CDS.1068

10. D-Glyceraldehyde-3-phosphate:NADP+ oxidoreductase(phosphorylating) (GAPD_NADP), EC 1.2.1.13, 1.2.1.59
   Glyceraldehyde 3-phosphate + NADP+ + phosphate ⇌ 3-Phospho-D-glyceroyl phosphate + H+ + NADPH  (cytosol)
   Genes: Aeromonas_veronii_TH0426__.RAST.CDS.1217

11. Phosphoglycerate Mutase (PGM), EC 5.4.2.1, 5.4.2.11, 5.4.2.12
   D-Glycerate 2-phosphate ⇌ 3-Phospho-D-glycerate  (cytosol)
   Genes: Aeromonas_veronii_TH0426__.RAST.CDS.1992 or Aeromonas_veronii_TH0426__.RAST.CDS.363

12. Fructose-Bisphosphatase (FBP), EC 3.1.3.11
   D-Fructose 1,6-bisphosphate + H2O → D-Fructose 6-phosphate + phosphate  (cytosol)
   Genes: Aeromonas_veronii_TH0426__.RAST.CDS.528 or Aeromonas_veronii_TH0426__.RAST.CDS.2204

13. Glucose-6-Phosphate Isomerase (PGI), EC 5.3.1.9
   D-Glucose 6-phosphate ⇌ D-Fructose 6-phosphate  (cytosol)
   Genes: Aeromonas_veronii_TH0426__.RAST.CDS.184

14. Phosphoglucomutase (PGMT), EC 5.4.2.2, 5.4.2.5, 5.4.2.8
   D-Glucose 1-phosphate ⇌ D-Glucose 6-phosphate  (cytosol)
   Genes: Aeromonas_veronii_TH0426__.RAST.CDS.3298

15. Salicin 6 phosphate glucohydrolase (6PHBG2), EC 3.2.1.86
   H2O + Salicin 6-phosphate → 2-(Hydroxymethyl)phenol + beta-D-glucose 6-phosphate  (cytosol)
   Genes: Aeromonas_veronii_TH0426__.RAST.CDS.1612

16. Arbutin 6-phosphate glucohydrolase (AB6PGH), EC 3.2.1.86
   Arbutin 6-phosphate + H2O → D-Glucose 6-phosphate + Hydroquinone  (cytosol)
   Genes: Aeromonas_veronii_TH0426__.RAST.CDS.1612

17. Arbutin 6-phosphate glucohydrolase (AB6PGH2), EC 3.2.1.86
   Arbutin 6-phosphate + H2O → beta-D-glucose 6-phosphate + Hydroquinone  (cytosol)
   Genes: Aeromonas_veronii_TH0426__.RAST.CDS.1612

18. alcohol dehydrogenase (ethanol) (ALCD2x), EC 1.1.1.1, 1.1.1.71
   Ethanol + NAD+ ⇌ Acetaldehyde + H+ + NADH  (cytosol)
   Genes: Aeromonas_veronii_TH0426__.RAST.CDS.2650 or Aeromonas_veronii_TH0426__.RAST.CDS.2611 or Aeromonas_veronii_TH0426__.RAST.CDS.3364

19. Aldehyde Dehydrogenase (Acetaldehyde, NAD) (ALDD2x), EC 1.2.1.3, 1.2.1.5
   Acetaldehyde + H2O + NAD+ → Acetate + 2 H+ + NADH  (cytosol)
   Genes: Aeromonas_veronii_TH0426__.RAST.CDS.3610 or Aeromonas_veronii_TH0426__.RAST.CDS.2647 or Aeromonas_veronii_TH0426__.RAST.CDS.4608

20. Acetyl Coenzyme A Synthetase (ACS), EC 6.2.1.1
   Acetate + ATP + CoA → Acetyl-CoA + AMP + Diphosphate  (cytosol)
   Genes: Aeromonas_veronii_TH0426__.RAST.CDS.3915

21. pyruvate dehydrogenase (dihydrolipoamide) reversible (PDHbr), EC 2.3.1.12
   S-Acetyldihydrolipoamide + CoA ⇌ Acetyl-CoA + dihydrolipoamide  (cytosol)
   Genes: Aeromonas_veronii_TH0426__.RAST.CDS.669

22. pyruvate dehydrogenase (dihydrolipoamide dehydrogenase) (PDHc), EC 1.8.1.4
   dihydrolipoamide + NAD+ → H+ + lipoamide + NADH  (cytosol)
   Genes: Aeromonas_veronii_TH0426__.RAST.CDS.670 or Aeromonas_veronii_TH0426__.RAST.CDS.670

23. 6-phospho-beta-glucosidase (BGLA1), EC 3.2.1.86
   6-Phospho-beta-D-glucosyl-(1,4)-D-glucose + H2O → D-Glucose 6-phosphate + D-glucose  (cytosol)
   Genes: Aeromonas_veronii_TH0426__.RAST.CDS.1612

24. aldose 1-epimerase (glucose), reversible (GALM1r), EC 5.1.3.3
   beta D-glucose ⇌ D-glucose  (cytosol)
   Genes: Aeromonas_veronii_TH0426__.RAST.CDS.302 or Aeromonas_veronii_TH0426__.RAST.CDS.920

25. Hexokinase (D-Glucose:ATP) (HEX1), EC 2.7.1.1, 2.7.1.2
   ATP + D-glucose → ADP + D-Glucose 6-phosphate + H+  (cytosol)
   Genes: Aeromonas_veronii_TH0426__.RAST.CDS.1436

26. Enolase (ENO), EC 4.2.1.11
   D-Glycerate 2-phosphate ⇌ H2O + Phosphoenolpyruvate  (cytosol)
   Genes: Aeromonas_veronii_TH0426__.RAST.CDS.985

27. Pyruvate Kinase (PYK), EC 2.7.1.40
   ADP + H+ + Phosphoenolpyruvate → ATP + Pyruvate  (cytosol)
   Genes: Aeromonas_veronii_TH0426__.RAST.CDS.3524 or Aeromonas_veronii_TH0426__.RAST.CDS.1438

28. phosphoenolpyruvate synthase (PPS), EC 2.7.9.2
   ATP + H2O + Pyruvate → AMP + 2 H+ + Phosphoenolpyruvate + phosphate  (cytosol)
   Genes: Aeromonas_veronii_TH0426__.RAST.CDS.3036

29. fructose-1-phosphate kinase (FRUK), EC 2.7.1.56
   ATP + D-Fructose 1-phosphate → ADP + D-Fructose 1,6-bisphosphate + H+  (cytosol)
   Genes: unknown gene and Aeromonas_veronii_TH0426__.RAST.CDS.1978

30. glucose-1-phosphate adenylyltransferase (GLGC), EC 2.7.7.27
   ATP + D-Glucose 1-phosphate + H+ → ADP alpha-D-glucoside(2-) + Diphosphate  (cytosol)
   Genes: (Aeromonas_veronii_TH0426__.RAST.CDS.3137 or Aeromonas_veronii_TH0426__.RAST.CDS.2245 or Aeromonas_veronii_TH0426__.RAST.CDS.4277) and unknown gene

31. ATPD-glucose 6-phosphotransferase (HEXb), EC 2.7.1.1
   ATP + beta D-glucose → ADP + beta-D-glucose 6-phosphate + H+  (cytosol)
   Genes: Aeromonas_veronii_TH0426__.RAST.CDS.1436

32. Phosphofructokinase (PFK_2), EC 2.7.1.11
   ATP + D-Tagatose 6-phosphate → ADP + H+ + D-Tagatose 1,6-biphosphate  (cytosol)
   Genes: (unknown gene and Aeromonas_veronii_TH0426__.RAST.CDS.1978) or Aeromonas_veronii_TH0426__.RAST.CDS.1768

33. D-Glyceraldehyde:NAD+ Oxidoreductase Ec:1.2.1.3 (r0392)
   D-Glyceraldehyde + H2O + NAD+ ⇌ D-glycerate + 2 H+ + NADH  (cytosol)
   Genes: Aeromonas_veronii_TH0426__.RAST.CDS.3610 or Aeromonas_veronii_TH0426__.RAST.CDS.2647 or Aeromonas_veronii_TH0426__.RAST.CDS.4608